A KEGG organism pathway
Organism: Equus asinus (ass) (Eukaryotes > Animals > Mammals > Perissodactyla)
Projected from a reference pathway through KEGG orthologs, so not all of it need apply to this organism.

Reaction sequence 1 (genes listed for only part of it)
(1) Heparan sulfate <=> (GlcA)2 (GlcN)1 (GlcNAc)1 (LIdoA)1 (S)4. Heparan sulfate + H2O <=> Heparan sulfate + G13034 (R07811, EC 3.2.1.166, 3.2.1.-). Catalysed by heparanase: HPSE (106846420); heparanase 2: HPSE2 (106847003).
(2) (GlcA)2 (GlcN)1 (GlcNAc)1 (LIdoA)1 (S)4 => (GlcA)2 (GlcN)1 (GlcNAc)1 (LIdoA)1 (S)3. G13034 + H2O <=> G13035 + Sulfate (R07812, EC 3.1.6.13). Catalysed by iduronate 2-sulfatase: IDS (106842534).
(3) (GlcA)2 (GlcN)1 (GlcNAc)1 (LIdoA)1 (S)3 => (GlcA)2 (GlcN)1 (GlcNAc)1 (S)3. G13035 + H2O <=> G13036 + L-Iduronic acid (R07813, EC 3.2.1.76). Catalysed by L-iduronidase: IDUA (106825422).
(4) (GlcA)2 (GlcN)1 (GlcNAc)1 (S)3 => (GlcA)2 (GlcN)1 (GlcNAc)1 (S)2. G13036 + H2O <=> G13037 + Sulfate (R07814, EC 3.10.1.1). Catalysed by N-sulfoglucosamine sulfohydrolase: SGSH (106845569).
(5) (GlcA)2 (GlcN)1 (GlcNAc)1 (S)2 => (GlcA)2 (GlcNAc)2 (S)2. Acetyl-CoA + G13037 <=> CoA + G13038 (R07815, EC 2.3.1.78). Catalysed by heparan-alpha-glucosaminide N-acetyltransferase: HGSNAT (106828971).
(6) (GlcA)2 (GlcNAc)2 (S)2 => (GlcA)2 (GlcNAc)1 (S)2. G13038 + H2O <=> G13039 + N-Acetyl-D-glucosamine (R07816, EC 3.2.1.50). Catalysed by alpha-N-acetylglucosaminidase: NAGLU (106826451).
(7) (GlcA)2 (GlcNAc)1 (S)2 => (GlcA)2 (GlcNAc)1 (S)1. Reaction R07817. No gene is listed for this step.
(8) (GlcA)2 (GlcNAc)1 (S)1 => (GlcA)1 (GlcNAc)1 (S)1. G13040 + H2O <=> G09660 + D-Glucuronate (R07818, EC 3.2.1.31). Catalysed by beta-glucuronidase: GUSB (106831857).
(9) (GlcA)1 (GlcNAc)1 (S)1 => (GlcA)1 (GlcNAc)1. G09660 + H2O <=> G02632 + Sulfate (R07819, EC 3.1.6.14). Catalysed by N-acetylglucosamine-6-sulfatase: GNS (106824381).

Reaction sequence 2 (genes listed for only part of it)
(1) Keratan sulfate => (Gal)2 (GlcNAc)2 (S)3. Reaction R07805. No gene is listed for this step.
(2) (Gal)2 (GlcNAc)2 (S)3 => (Gal)2 (GlcNAc)2 (S)2. G01945 + H2O <=> G01977 + Sulfate (R07806, EC 3.1.6.4). Catalysed by N-acetylgalactosamine-6-sulfatase: GALNS (106828247).
(3) (Gal)2 (GlcNAc)2 (S)2 => (Gal)1 (GlcNAc)2 (S)2. G01977 + H2O <=> G13073 + D-Galactose (R07807, EC 3.2.1.23). Catalysed by beta-galactosidase: GLB1 (106838003).
(4) (Gal)1 (GlcNAc)2 (S)2 => (Gal)1 (GlcNAc)2 (S)1. G13073 + H2O <=> G13074 + Sulfate (R07808, EC 3.1.6.14). Catalysed by N-acetylglucosamine-6-sulfatase: GNS.
(5) (Gal)1 (GlcNAc)2 (S)1 => (Gal)1 (GlcNAc)1 (S)1. G13074 + H2O <=> G01391 + N-Acetyl-D-glucosamine (R07809, EC 3.2.1.52). Catalysed by hexosaminidase: HEXB (106824017), HEXA (106836641).
Alternative to steps 4-5: (Gal)1 (GlcNAc)2 (S)2 => (Gal)1 (GlcNAc)1 (S)1. G13073 + H2O <=> G01391 + N-Acetyl-D-glucosamine 6-sulfate (R07810, EC 3.2.1.52). Catalysed by hexosaminidase: HEXB, HEXA.

Reaction sequence 3 (genes listed for only part of it)
(1) Dermatan sulfate => (GalNAc)2 (GlcA)1 (LIdoA)1 (S)3. Reaction R07820. No gene is listed for this step.
(2) (GalNAc)2 (GlcA)1 (LIdoA)1 (S)3 => (GalNAc)2 (GlcA)1 (LIdoA)1 (S)2. G13041 + H2O <=> G13042 + Sulfate (R07821, EC 3.1.6.13). Catalysed by iduronate 2-sulfatase: IDS.
(3) (GalNAc)2 (GlcA)1 (LIdoA)1 (S)2 => (GalNAc)2 (GlcA)1 (S)2. G13042 + H2O <=> G12336 + L-Iduronic acid (R07822, EC 3.2.1.76). Catalysed by L-iduronidase: IDUA.
(4) (GalNAc)2 (GlcA)1 (S)2 => (GalNAc)2 (GlcA)1 (S)1. G12336 + H2O <=> G13043 + Sulfate (R07823, EC 3.1.6.12). Catalysed by arylsulfatase B: ARSB (106841176).
(5) (GalNAc)2 (GlcA)1 (S)1 => DWA-2. G13043 + H2O <=> DWA-2 + N-Acetylgalactosamine (R07824, EC 3.2.1.35). Catalysed by hyaluronoglucosaminidase: 106829838, 106829839, HYAL4 (106829872), HYAL2 (106830729), HYAL3 (106830730).

Further reactions
(GalNAc)2 (GlcA)1 (S)2 => DWA-2. G12336 + H2O <=> DWA-2 + N-Acetylgalactosamine 4-sulfate (R07825, EC 3.2.1.35). Catalysed by hyaluronoglucosaminidase: 106829838, 106829839, HYAL4, HYAL2, HYAL3.
Hyaluronic acid => (GlcA)2 (GlcNAc)2. Hyaluronic acid + H2O <=> Hyaluronic acid + G00526 (R10905, EC 3.2.1.35). Catalysed by hyaluronoglucosaminidase: 106829838, 106829839, HYAL4, HYAL2, HYAL3.
(GlcA)2 (GlcNAc)2 => (GlcA)1 (GlcNAc)2. G00526 + H2O <=> G00711 + D-Glucuronate (R10830, EC 3.2.1.31). Catalysed by beta-glucuronidase: GUSB.

This pathway is Glycosaminoglycan degradation - Equus asinus (ass).
KEGG pathway eai00531
Class: Metabolism > Glycan biosynthesis and metabolism

Modules complete in this genome
Dermatan sulfate degradation (M00076)
Chondroitin sulfate degradation (M00077)
Heparan sulfate degradation (M00078)
Keratan sulfate degradation (M00079)
